Organism: Malus domestica
Source: MapMan bin assignment (PLAZA 5.0)

Outer envelope insertion system (2):
MD10G1145800, MD05G1151600

Outer envelope TOC system (14):
MD09G1219200, MD17G1224600, MD03G1285700, MD02G1020900, MD11G1305100, MD05G1117800, MD11G1095600, MD03G1086500, MD10G1120800, MD15G1126200, MD17G1213100, MD17G1202600, MD15G1164100, MD09G1225800

Inner envelope TIC system (31):
MD00G1173300, MD01G1205400, MD02G1235900, MD02G1315900, MD03G1058800, MD03G1134600, MD04G1021300, MD04G1164400, MD05G1229800, MD06G1193800, MD07G1079600, MD07G1274000, MD07G1274200, MD07G1274500, MD08G1024700, MD08G1051400, MD08G1102400, MD08G1135800, MD09G1080100, MD09G1093200, MD09G1206000, MD10G1083200, MD11G1060900, MD11G1157100, MD12G1177900,
MD15G1022400, MD15G1083800, MD15G1115200, MD15G1364100, MD17G1070600, MD17G1083300

Inner envelope Sec2 post-import insertion system (5):
MD10G1127900, MD10G1128000, MD11G1286500, MD03G1266100, MD00G1100600

Thylakoid membrane Sec1 system (4):
MD13G1262000, MD13G1193800, MD16G1194500, MD17G1285000

Thylakoid membrane Tat system (6):
MD12G1241300, MD04G1224600, MD07G1276100, MD13G1032500, MD16G1158600, MD16G1034600

Thylakoid membrane SRP insertion system (12):
MD16G1106700 MD03G1207700 MD13G1106600 MD08G1056000 MD12G1027100 MD01G1049200 MD11G1111800 MD00G1137500 MD14G1027200 MD15G1041000 MD05G1128900 MD07G1126100

MapMan bin: Protein translocation > chloroplast
Identifier: 23.1
Parent bin: Protein translocation
Child terms with annotated genes: Protein translocation > chloroplast > outer envelope insertion system (2); Protein translocation > chloroplast > outer envelope TOC translocation system (14); Protein translocation > chloroplast > inner envelope TIC translocation system (31); Protein translocation > chloroplast > inner envelope Sec2 post-import insertion system (5); Protein translocation > chloroplast > thylakoid membrane Sec1 translocation system (4); Protein translocation > chloroplast > thylakoid membrane Tat translocation system (6); Protein translocation > chloroplast > thylakoid membrane SRP insertion system (12)
